MapMan bin: Nutrient uptake > nitrogen assimilation > systemic nitrogen signalling
Species: Quercus lobata
Database: MapMan bin assignment (PLAZA 5.0)
Identifier: 25.1.1
Parent bin: Nutrient uptake > nitrogen assimilation
Child terms with annotated genes: Nutrient uptake > nitrogen assimilation > systemic nitrogen signalling > signalling polypeptide (CEP) (9); Nutrient uptake > nitrogen assimilation > systemic nitrogen signalling > CEP-receptor kinase (CEPR) (2); Nutrient uptake > nitrogen assimilation > systemic nitrogen signalling > signalling polypeptide (CEPD) (1)

Nutrient uptake > nitrogen assimilation > systemic nitrogen signalling > signalling polypeptide (CEP) (9):
- QL12p003492
- QL12p003438
- QL06p042177
- QL06p042091
- QL06p042132
- QL06p042201
- LOC115958019 (precursor of CEP9-like)
- LOC115950314 (DNA-directed RNA polymerase II subunit RPB1-like protein)
- QL06p042046

Nutrient uptake > nitrogen assimilation > systemic nitrogen signalling > CEP-receptor kinase (CEPR) (2):
- QL02p023785
- XIP1 (Leucine-rich repeat transmembrane protein kinase family protein)

Nutrient uptake > nitrogen assimilation > systemic nitrogen signalling > signalling polypeptide (CEPD) (1):
QL12p024385
